Organism: Eutrema salsugineum
Source: PlantRegMap
Method: promoter scan with the factor's binding motif, no further support

Genes with the motif in their promoter (202):
Thhalv10000046m.g, Thhalv10000151m.g, Thhalv10000173m.g, Thhalv10000375m.g, Thhalv10000808m.g, Thhalv10000990m.g, Thhalv10001086m.g, Thhalv10001106m.g, Thhalv10001129m.g, Thhalv10001204m.g, Thhalv10001261m.g, Thhalv10001373m.g, Thhalv10001558m.g, Thhalv10001574m.g, Thhalv10001821m.g, Thhalv10001825m.g, Thhalv10002095m.g, Thhalv10002100m.g, Thhalv10002172m.g, Thhalv10002176m.g, Thhalv10002316m.g, Thhalv10002476m.g, Thhalv10002518m.g, Thhalv10002724m.g, Thhalv10002799m.g,
Thhalv10002838m.g, Thhalv10002969m.g, Thhalv10003049m.g, Thhalv10003503m.g, Thhalv10003834m.g, Thhalv10003878m.g, Thhalv10003952m.g, Thhalv10004735m.g, Thhalv10004786m.g, Thhalv10004881m.g, Thhalv10005067m.g, Thhalv10005245m.g, Thhalv10005381m.g, Thhalv10005473m.g, Thhalv10006193m.g, Thhalv10006473m.g, Thhalv10006629m.g, Thhalv10006812m.g, Thhalv10007072m.g, Thhalv10007225m.g, Thhalv10007275m.g, Thhalv10007303m.g, Thhalv10007316m.g, Thhalv10007354m.g, Thhalv10007680m.g,
Thhalv10007945m.g, Thhalv10007956m.g, Thhalv10007970m.g, Thhalv10008167m.g, Thhalv10008201m.g, Thhalv10008384m.g, Thhalv10008433m.g, Thhalv10008818m.g, Thhalv10009026m.g, Thhalv10009039m.g, Thhalv10009156m.g, Thhalv10009291m.g, Thhalv10009605m.g, Thhalv10009643m.g, Thhalv10009669m.g, Thhalv10009678m.g, Thhalv10009855m.g, Thhalv10010211m.g, Thhalv10010548m.g, Thhalv10010588m.g, Thhalv10010937m.g, Thhalv10011099m.g, Thhalv10011123m.g, Thhalv10011159m.g, Thhalv10011230m.g,
Thhalv10011382m.g, Thhalv10011445m.g, Thhalv10011537m.g, Thhalv10011565m.g, Thhalv10011588m.g, Thhalv10011685m.g, Thhalv10011721m.g, Thhalv10011862m.g, Thhalv10012074m.g, Thhalv10012122m.g, Thhalv10012159m.g, Thhalv10012342m.g, Thhalv10012350m.g, Thhalv10012367m.g, Thhalv10012524m.g, Thhalv10012776m.g, Thhalv10012973m.g, Thhalv10013068m.g, Thhalv10013215m.g, Thhalv10013973m.g, Thhalv10014235m.g, Thhalv10014291m.g, Thhalv10014511m.g, Thhalv10014907m.g, Thhalv10014952m.g,
Thhalv10015562m.g, Thhalv10015861m.g, Thhalv10015947m.g, Thhalv10015969m.g, Thhalv10016095m.g, Thhalv10016147m.g, Thhalv10016222m.g, Thhalv10016283m.g, Thhalv10016464m.g, Thhalv10016492m.g, Thhalv10016569m.g, Thhalv10016596m.g, Thhalv10016904m.g, Thhalv10016928m.g, Thhalv10016972m.g, Thhalv10017004m.g, Thhalv10017056m.g, Thhalv10017494m.g, Thhalv10017570m.g, Thhalv10017657m.g, Thhalv10017700m.g, Thhalv10017733m.g, Thhalv10017748m.g, Thhalv10017753m.g, Thhalv10017838m.g,
Thhalv10018254m.g, Thhalv10018351m.g, Thhalv10018401m.g, Thhalv10018443m.g, Thhalv10018480m.g, Thhalv10018718m.g, Thhalv10019152m.g, Thhalv10019237m.g, Thhalv10019319m.g, Thhalv10019409m.g, Thhalv10019511m.g, Thhalv10019593m.g, Thhalv10019945m.g, Thhalv10020069m.g, Thhalv10020209m.g, Thhalv10020292m.g, Thhalv10020468m.g, Thhalv10020558m.g, Thhalv10020862m.g, Thhalv10020877m.g, Thhalv10020934m.g, Thhalv10021151m.g, Thhalv10021270m.g, Thhalv10021279m.g, Thhalv10021294m.g,
Thhalv10021608m.g, Thhalv10021611m.g, Thhalv10021656m.g, Thhalv10021676m.g, Thhalv10021802m.g, Thhalv10021814m.g, Thhalv10021987m.g, Thhalv10022120m.g, Thhalv10022217m.g, Thhalv10022642m.g, Thhalv10022862m.g, Thhalv10023119m.g, Thhalv10023189m.g, Thhalv10023239m.g, Thhalv10023348m.g, Thhalv10023723m.g, Thhalv10023812m.g, Thhalv10024659m.g, Thhalv10024666m.g, Thhalv10024700m.g, Thhalv10025034m.g, Thhalv10025317m.g, Thhalv10025601m.g, Thhalv10025688m.g, Thhalv10025765m.g,
Thhalv10025915m.g, Thhalv10026318m.g, Thhalv10026335m.g, Thhalv10026533m.g, Thhalv10026747m.g, Thhalv10026950m.g, Thhalv10027148m.g, Thhalv10027345m.g, Thhalv10027793m.g, Thhalv10027844m.g, Thhalv10027866m.g, Thhalv10027888m.g, Thhalv10028005m.g, Thhalv10028093m.g, Thhalv10028469m.g, Thhalv10028620m.g, Thhalv10028651m.g, Thhalv10028815m.g, Thhalv10028896m.g, Thhalv10029123m.g, Thhalv10029162m.g, Thhalv10029184m.g, Thhalv10029315m.g, Thhalv10029377m.g, Thhalv10029392m.g,
Thhalv10029447m.g, Thhalv10029525m.g

Regulon: Thhalv10014394m.g targets
